Organism: Canis familiaris

Inferred computationally, by protein orthology, from the curated human pathway; names of forms and residue numbers follow that pathway's proteins.

Steps in order:

(1) D-loop extension by DNA polymerases
Reaction: D-Loop:p-MRN:p-S1981,Ac-K3016-ATM:KAT5:EXO1,DNA2:BLM,WRN:p-S990,Ac-K1249-BRIP1:p-BRCA1-C complex:PALB2:p-T3387-BRCA2:SEM1:p-T309-RAD51:RAD51AP1:CX3 complex + dNTP -> Extended D-Loop:p-MRN:p-S1981,Ac-K3016-ATM:KAT5:EXO1,DNA2:BLM,WRN:p-S990,Ac-K1249-BRIP1:p-BRCA1-C complex:PALB2:p-T3387-BRCA2:SEM1:p-T309-RAD51:RAD51AP1:CX3 complex + PPi
Location: nucleoplasm
Catalyst: PCNA:POLD,POLE,POLH,POLK:RPA:RFC, DNA-directed DNA polymerase activity (EC 2.7.7.7)
Where:
  D-Loop:p-MRN:p-S1981,Ac-K3016-ATM:KAT5:EXO1,DNA2:BLM,WRN:p-S990,Ac-K1249-BRIP1:p-BRCA1-C complex:PALB2:p-T3387-BRCA2:SEM1:p-T309-RAD51:RAD51AP1:CX3 complex = complex of CX3 complex, D-Loop:p-MRN:p-S1981,Ac-K3016-ATM:KAT5:EXO1,DNA2:BLM,WRN:p-S990,Ac-K1249-BRIP1:p-BRCA1-C complex:PALB2:p-T3387-BRCA2:SEM1:p-T309-RAD51:RAD51AP1
  CX3 complex = complex of RAD51C, XRCC3
  D-Loop:p-MRN:p-S1981,Ac-K3016-ATM:KAT5:EXO1,DNA2:BLM,WRN:p-S990,Ac-K1249-BRIP1:p-BRCA1-C complex:PALB2:p-T3387-BRCA2:SEM1:p-T309-RAD51:RAD51AP1 = complex of KAT5, BRCA1-C complex:PALB2:p-T3387-BRCA2:SEM1:p-T309-RAD51:RAD51AP1, EXO1,DNA2:BLM,WRN, phospho-BRIP1, BCDX2 complex, phospho-ATM, D-Loop, p-MRN
  BRCA1-C complex:PALB2:p-T3387-BRCA2:SEM1:p-T309-RAD51:RAD51AP1 = complex of BRCA1-C complex, SEM1:p-T3387-BRCA2:p-T309-RAD51 complex, RAD51AP1, PALB2
  BRCA1-C complex = complex of p-S327,T847,T859-RBBP8 homotetramer, p-5S-BRCA1:p-2T-BARD1
  p-S327,T847,T859-RBBP8 homotetramer = complex of 4 phospho-RBBP8 {O-phospho-L-serine at 327, O-phospho-L-threonine at 847, O-phospho-L-threonine at 859}
  p-5S-BRCA1:p-2T-BARD1 = any of p-5S-BRCA1:p-2T-BARD1, K6PolyUb,p-5S-BRCA1:K6PolyUb,p-2T-BARD1
  K6PolyUb,p-5S-BRCA1:K6PolyUb,p-2T-BARD1 = complex of phospho-BARD1 {ubiquitinylated lysine, O-phospho-L-threonine at 714, O-phospho-L-threonine at 734}, phospho-BRCA1 {O-phospho-L-serine at 988, O-phospho-L-serine at 1387, O-phospho-L-serine at 1423, O-phospho-L-serine at 1457, O-phospho-L-serine at 1524, ubiquitinylated lysine}
  SEM1:p-T3387-BRCA2:p-T309-RAD51 complex = complex of p-T3387-BRCA2:SEM1, 6 p-T309-RAD51
  p-T3387-BRCA2:SEM1 = complex of Ghost homologue of SEM1, Ghost homologue of p-T3387-BRCA2
  p-T309-RAD51: with O-phospho-L-threonine at 309
  EXO1,DNA2:BLM,WRN = any of DNA2:BLM:TOP3A:RMI1:RMI2, EXO1:BLM,WRN, DNA2:WRN
  DNA2:BLM:TOP3A:RMI1:RMI2 = complex of BLM:TOP3A:RMI1:RMI2, DNA2
  BLM:TOP3A:RMI1:RMI2 = complex of RMI2, TOP3A, Ghost homologue of RMI1, BLM
  EXO1:BLM,WRN = complex of EXO1, BLM,WRN
  BLM,WRN = any of BLM, WRN
  DNA2:WRN = complex of DNA2, WRN
  phospho-BRIP1: with O-phospho-L-serine at 990, N6-acetyl-L-lysine at 1249
  BCDX2 complex = complex of RAD51C, XRCC2, RAD51D (RFFL), RAD51B
  phospho-ATM: with O-phospho-L-serine at 1981, N6-acetyl-L-lysine at 3016
  p-MRN = complex of MRE11, RAD50, p-S343-NBN
  p-S343-NBN: with O-phospho-L-serine at 343
  dNTP = 2'-deoxyribonucleoside triphosphate
  Extended D-Loop:p-MRN:p-S1981,Ac-K3016-ATM:KAT5:EXO1,DNA2:BLM,WRN:p-S990,Ac-K1249-BRIP1:p-BRCA1-C complex:PALB2:p-T3387-BRCA2:SEM1:p-T309-RAD51:RAD51AP1:CX3 complex = complex of CX3 complex, Extended D-Loop:p-MRN:p-S1981,Ac-K3016-ATM:KAT5:EXO1,DNA2:BLM,WRN:p-S990,Ac-K1249-BRIP1:p-BRCA1-C complex:PALB2:p-T3387-BRCA2:SEM1:p-T309-RAD51:RAD51AP1
  Extended D-Loop:p-MRN:p-S1981,Ac-K3016-ATM:KAT5:EXO1,DNA2:BLM,WRN:p-S990,Ac-K1249-BRIP1:p-BRCA1-C complex:PALB2:p-T3387-BRCA2:SEM1:p-T309-RAD51:RAD51AP1 = complex of KAT5, BRCA1-C complex:PALB2:p-T3387-BRCA2:SEM1:p-T309-RAD51:RAD51AP1, EXO1,DNA2:BLM,WRN, Extended D-loop, phospho-BRIP1, BCDX2 complex, phospho-ATM, p-MRN
  PCNA:POLD,POLE,POLH,POLK:RPA:RFC = any of PCNA:POLD,POLE:RPA:RFC, MonoUb:K164-PCNA:RPA:RFC:POLH,POLK
  PCNA:POLD,POLE:RPA:RFC = complex of PCNA homotrimer, RFC Heteropentamer, POLD,POLE, RPA heterotrimer
  PCNA homotrimer = complex of 3 PCNA
  RFC Heteropentamer = complex of RFC2, RFC1, RFC5, RFC3, RFC4
  POLD,POLE = any of DNA Polymerase delta tetramer, DNA polymerase epsilon
  DNA Polymerase delta tetramer = complex of Homologues of POLD4, POLD3, POLD2, Ghost homologue of POLD1
  Homologues of POLD4 = any of POLD4, A0A8I3PSC0
  DNA polymerase epsilon = complex of POLE4, POLE2, POLE3, POLE
  RPA heterotrimer = complex of RPA3, RPA1, RPA2
  MonoUb:K164-PCNA:RPA:RFC:POLH,POLK = complex of POLH,POLK, MonoUb:K164-PCNA:RPA:RFC
  POLH,POLK = any of POLH, POLK
  MonoUb:K164-PCNA:RPA:RFC = complex of MonoUb:K164-PCNA homotrimer, RFC Heteropentamer, RPA heterotrimer
  MonoUb:K164-PCNA homotrimer = complex of MonoUb:K164-PCNA, 2 PCNA
  MonoUb:K164-PCNA = complex of MonoUb-K164-PCNA, Ubiquitin
  MonoUb-K164-PCNA: with ubiquitinylated lysine at 164
  Ubiquitin = any of RPS27A(1-76) homologue A0A8I3NUE4, UBA52(1-76) homologue A0A8I3PFZ3, RPS27A(1-76), UBA52(1-76)
PMID: 11006276, 10856253, 15916957, 19074197, 23731732, 23686288, 19941829, 10801132, 16337601, 24485656
Follows, from another pathway: CX3 complex binds D-loop structures
Next: Resolution of D-Loop Structures
Leads on, in another pathway, to: MUS81:EME1,EME2 cleaves D-loop; Ligation of DNA and formation of Holliday structures following repair synthesis

Genes (sub-pathways included) (54): A0A8I3NUE4, A0A8I3PFZ3, A0A8I3PSC0, ATM, BARD1, BLM, BRCA1, BRIP1, CHEK1, DNA2, EME1, EXO1, FIGNL1, FIRRM, GEN1, KAT5, MRE11, MUS81, NBN, PALB2, PCNA, POLD2, POLD3, POLD4, POLE, POLE2, POLE3, POLE4, POLH, POLK, RAD50, RAD51, RAD51AP1, RAD51B, RAD51C, RBBP8, RFC1, RFC2, RFC3, RFC4, RFC5, RFFL, RMI2, RPA1, RPA2, RPA3, RPS27A, SLX1A, SLX4, TOP3A, UBA52, WRN, XRCC2, XRCC3

Pathway: HDR through Homologous Recombination (HRR)
Reactome R-CFA-5685942

Parent pathway: HDR through Homologous Recombination (HRR) or Single Strand Annealing (SSA)
Sub-pathways:
- Resolution of D-Loop Structures
- Homologous DNA Pairing and Strand Exchange

PMID: 20965415